Organism: Magnetospirillum fulvum. Proteins placed by automatic annotation (unreviewed entries).

Sub-pathway: S-methyl-5-thio-alpha-D-ribose 1-phosphate from S-methyl-5'-thioadenosine (phosphorylase route)
Step 1 of 1: S-methyl-5'-thioadenosine phosphorylase (EC 2.4.2.28). Genes: mtnP (SAMN04244559_01494, A0A1H6HID9)
  S-methyl-5'-thioadenosine + phosphate = 5-(methylsulfanyl)-alpha-D-ribose 1-phosphate + adenine [RHEA:11852]

Sub-pathway: L-methionine from S-methyl-5-thio-alpha-D-ribose 1-phosphate
Step 1 of 6: S-methyl-5-thioribose-1-phosphate isomerase (EC 5.3.1.23). Genes: mtnA (SAMN04244559_00765, A0A1H6GZN1)
  5-(methylsulfanyl)-alpha-D-ribose 1-phosphate = 5-(methylsulfanyl)-D-ribulose 1-phosphate [RHEA:19989]
  5-deoxy-alpha-D-ribose 1-phosphate = 5-deoxy-D-ribulose 1-phosphate [RHEA:61296]

Pathway: L-methionine biosynthesis via salvage pathway (amino-acid biosynthesis) in Magnetospirillum fulvum.
